Organism: Maribacter cobaltidurans B1, genome GCF_002269385.1 (Bacteroidota); 6 of 9 orthologous groups of one pathway present.

- SecA, Preprotein translocase subunit SecA (COG0653): CJ263_RS01680 (WP_094995670.1, 1120 aa)
- SecE, Preprotein translocase subunit SecE (COG0690): CJ263_RS14360 (WP_094997909.1, 62 aa)
- SecY, Preprotein translocase subunit SecY (COG0201): CJ263_RS03510 (WP_094995994.1, 447 aa)
- Srp, Signal recognition particle GTPase Srp/Ffh (COG0541): CJ263_RS03375 (WP_094995969.1, 443 aa)
- FtsY, Signal recognition particle GTPase FtsY (COG0552): CJ263_RS14640 (WP_094997963.1, 318 aa)
- YidC, Membrane protein insertase Oxa1/YidC/SpoIIIJ (COG0706): CJ263_RS14755 (WP_094997982.1, 618 aa)
Not found in this genome: SecB (COG1952), SecG (COG1314), Oxa1 (COG1422)

Pathway or system: Sec pathway.
